Target: Rangap1
Organism: Mus musculus (translated from human by orthology)
Evidence: text mining, prediction, high-throughput screens or automatic expansion of pathway diagrams; not curated as such by hand
Identifier: P46061
Protein name: Ran GTPase-activating protein 1

Text-mined or predicted regulation:
Mapk14 (Mitogen-activated protein kinase 14) acts on Rangap1 [NetworKIN; PMID 17570479]
Prkcb (Protein kinase C beta type) acts on Rangap1 [NetworKIN; PMID 17570479]
E2f4 (Transcription factor E2F4) regulates transcription of Rangap1 [ARACNe-GTEx, HTRIdb, PAZAR, DoRothEA confidence D; PMID 17531812]
Tcf3 induces transcription of Rangap1 [ExTRI; PMID 9315646]
Transcription factors without a cited paper, each regulates transcription of Rangap1: Brf2, Hbp1, Hmgn3, Snai2 [ReMap, DoRothEA confidence D]; Cebpa, Ctcf, Esr1, Fos, Gata2, Stat1, Tfap2c, Tp53, Znf263 [PAZAR, DoRothEA confidence D]; Foxa1, Sox2 [HOCOMOCO, PAZAR, DoRothEA confidence C]; Six5 [ENCODE-proximal]; Thap11 [HOCOMOCO, ReMap, DoRothEA confidence C]
Phosphorylation at Ser430 by Mapk14 [KEA; PMID 17570479]
Phosphorylation at Thr438 by Prkcb [KEA; PMID 17570479]
Phosphorylation at Ser444 by Mapk14 [KEA; PMID 17570479]